L-methionine biosynthesis via de novo pathway in Acinetobacter kookii

Class: Amino-acid biosynthesis. Proteins placed by automatic annotation (unreviewed entries).

Sub-pathway: L-homoserine from L-aspartate
Step 1 of 3: aspartate kinase (EC 2.7.2.4). Genes: SAMN05421732_101424 (A0A1G6GYT8)
  L-aspartate + ATP = 4-phospho-L-aspartate + ADP [RHEA:23776]
Step 2 of 3: aspartate-semialdehyde dehydrogenase (EC 1.2.1.11). Genes: asd (SAMN05421732_102109, A0A1G6HN31)
  L-aspartate 4-semialdehyde + phosphate + NADP(+) = 4-phospho-L-aspartate + NADPH + H(+) [RHEA:24284]
Step 3 of 3: homoserine dehydrogenase (EC 1.1.1.3). Genes: SAMN05421732_102270 (A0A1G6HYE2)
  L-homoserine + NAD(+) = L-aspartate 4-semialdehyde + NADH + H(+) [RHEA:15757]

Sub-pathway: O-succinyl-L-homoserine from L-homoserine
Step 1 of 1: homoserine O-succinyltransferase (EC 2.3.1.46). Genes: metXS (SAMN05421732_10212, A0A1G6HIM3)
  L-homoserine + succinyl-CoA = O-succinyl-L-homoserine + CoA [RHEA:22008]

Sub-pathway: L-homocysteine from O-succinyl-L-homoserine
Step 1 of 1. Genes: metZ (SAMN05421732_103259, A0A1G6JBL9)
  O-succinyl-L-homoserine + hydrogen sulfide = L-homocysteine + succinate [RHEA:27826]

Sub-pathway: L-methionine from L-homocysteine (MetH route)
Step 1 of 1: methionine synthase (EC 2.1.1.13). Genes: SAMN05421732_101704 (A0A1G6H510)
  (6S)-5-methyl-5,6,7,8-tetrahydrofolate + L-homocysteine = (6S)-5,6,7,8-tetrahydrofolate + L-methionine [RHEA:11172]
